L-lysine biosynthesis via DAP pathway in Swaminathania salitolerans

Class: Amino-acid biosynthesis. Proteins placed by automatic annotation (unreviewed entries).

Sub-pathway: (S)-tetrahydrodipicolinate from L-aspartate
Step 1 of 4: aspartate kinase (EC 2.7.2.4). Genes: SSA02_12780 (A0A511BPC0)
  L-aspartate + ATP = 4-phospho-L-aspartate + ADP [RHEA:23776]
Step 2 of 4: aspartate-semialdehyde dehydrogenase (EC 1.2.1.11). Genes: asd (SSA02_15910, A0A511BWQ0)
  L-aspartate 4-semialdehyde + phosphate + NADP(+) = 4-phospho-L-aspartate + NADPH + H(+) [RHEA:24284]
Step 3 of 4: 4-hydroxy-tetrahydrodipicolinate synthase (EC 4.3.3.7). Genes: dapA (SSA02_13020, A0A511BP71)
  L-aspartate 4-semialdehyde + pyruvate = (2S,4S)-4-hydroxy-2,3,4,5-tetrahydrodipicolinate + H2O + H(+) [RHEA:34171]
Step 4 of 4: 4-hydroxy-tetrahydrodipicolinate reductase (EC 1.17.1.8). Genes: dapB (SSA02_19400, A0A511BR13)
  (S)-2,3,4,5-tetrahydrodipicolinate + NAD(+) + H2O = (2S,4S)-4-hydroxy-2,3,4,5-tetrahydrodipicolinate + NADH + H(+) [RHEA:35323]
  (S)-2,3,4,5-tetrahydrodipicolinate + NADP(+) + H2O = (2S,4S)-4-hydroxy-2,3,4,5-tetrahydrodipicolinate + NADPH + H(+) [RHEA:35331]

Sub-pathway: LL-2,6-diaminopimelate from (S)-tetrahydrodipicolinate (succinylase route)
Step 1 of 3: 2,3,4,5-tetrahydropyridine-2,6-dicarboxylate N-succinyltransferase (EC 2.3.1.117). Genes: dapD (SSA02_06060, A0A511BNM1)
  (S)-2,3,4,5-tetrahydrodipicolinate + succinyl-CoA + H2O = (S)-2-succinylamino-6-oxoheptanedioate + CoA [RHEA:17325]
Step 3 of 3: succinyl-diaminopimelate desuccinylase (EC 3.5.1.18). Genes: dapE (SSA02_06070, A0A511BP66)
  N-succinyl-(2S,6S)-2,6-diaminopimelate + H2O = (2S,6S)-2,6-diaminopimelate + succinate [RHEA:22608]

Sub-pathway: DL-2,6-diaminopimelate from LL-2,6-diaminopimelate
Step 1 of 1: diaminopimelate epimerase (EC 5.1.1.7). Genes: dapF (SSA02_01040, A0A511BKS0)
  (2S,6S)-2,6-diaminopimelate = meso-2,6-diaminopimelate [RHEA:15393]

Sub-pathway: L-lysine from DL-2,6-diaminopimelate
Step 1 of 1: diaminopimelate decarboxylase (EC 4.1.1.20). Genes: lysA (SSA02_07440, A0A511BMK6)
  meso-2,6-diaminopimelate + H(+) = L-lysine + CO2 [RHEA:15101]
